Organism: Intoshia linei. Proteins placed by automatic annotation (unreviewed entries).

Sub-pathway: AMP from IMP
Step 1 of 2: adenylosuccinate synthase (EC 6.3.4.4). Genes: A3Q56_03889 (A0A177B2K1)
  IMP + L-aspartate + GTP = N(6)-(1,2-dicarboxyethyl)-AMP + GDP + phosphate + 2 H(+) [RHEA:15753]

Pathway: AMP biosynthesis via de novo pathway (purine metabolism) in Intoshia linei.
